One subsystem of EMBL GEMs Thermanaeromonas toyohensis ToBE, a genome-scale metabolic model of Thermanaeromonas toyohensis ToBE: 13 reactions and 4 genes.
The model file names no subsystems; reactions are grouped by the subsystem or pathway that their identifiers have in BiGG, VMH, KEGG or MetaCyc, so a group may be only a fragment of its pathway.

- N-Acetyl-D-mannosamine + H2O + Phosphoenolpyruvate → N-Acetylneuraminate + Phosphate in the cytosol. N-Acetylneuraminate pyruvate-lyase (EC 2.5.1.56), no gene assigned.
- H2O + Two linked disacharide pentapeptide and tripeptide murein units (uncrosslinked, middle of chain) → D-Alanine + Two linked disacharide tetrapeptide and tripeptide murein units (uncrosslinked, middle of chain) in the periplasm. Murein D,D-carboxypeptidase (murein5p3p) (periplasm) (EC 3.4.16.4), encoded by WP_084665878.1.
- H2O + Two linked disacharide tetrapeptide and tripeptide murein units (uncrosslinked, middle of chain) → D-Alanine + Two linked disacharide tripeptide murein units (uncrosslinked, middle of chain) in the periplasm. Murein L,D-carboxypeptidase (murein4p3p) (periplasm) (EC 3.4.17.13), no gene assigned.
- 2 Undecaprenyl-diphospho-N-acetylmuramoyl-(N-acetylglucosamine)-L-ala-D-glu-meso-2,6-diaminopimeloyl-D-ala-D-ala [cytosol] → 2 H+ [cytosol] + 2 Undecaprenyl diphosphate [cytosol] + Two linked disacharide pentapeptide murein units (uncrosslinked, middle of chain) [periplasm]. Murein polymerizing transglycosylase, encoded by WP_084664503.1 or WP_084666292.1.
- Two linked disacharide pentapeptide murein units (uncrosslinked, middle of chain) → D-Alanine + Two disacharide linked murein units, pentapeptide crosslinked tetrapeptide (A2pm->D-ala) (middle of chain) in the periplasm. Murein crosslinking transpeptidase 1A:(A2pm->D-ala) (periplasm), encoded by WP_084664044.1.
- H2O + Two disacharide linked murein units, pentapeptide crosslinked tetrapeptide (A2pm->D-ala) (middle of chain) → D-Alanine + Two disacharide linked murein units, tetrapeptide corsslinked tetrapeptide (A2pm->D-ala) (middle of chain) in the periplasm. Murein D,D-carboxypeptidase (murein5px4p) (periplasm) (EC 3.4.16.4), encoded by WP_084665878.1.
- Two linked disacharide pentapeptide murein units (uncrosslinked, middle of chain) → D-Alanyl-D-alanine + Two disacharide linked murein units, pentapeptide corsslinked tripeptide (A2pm->A2pm) (middle of chain) in the periplasm. Murein crosslinking transpeptidase 1B:(A2pm->A2pm) (periplasm), encoded by WP_084664044.1.
- H2O + Two linked disacharide pentapeptide murein units (uncrosslinked, middle of chain) → D-Alanine + Two linked disacharide pentapeptide and tetrapeptide murein units (uncrosslinked, middle of chain) in the periplasm. Murein D,D-carboxypeptidase (murein5p5p) (periplasm) (EC 3.4.16.4), encoded by WP_084665878.1.
- H2O + Two linked disacharide pentapeptide and tetrapeptide murein units (uncrosslinked, middle of chain) → D-Alanine + Two linked disacharide tetrapeptide murein units (uncrosslinked, middle of chain) in the periplasm. Murein D,D-carboxypeptidase (murein5p4p) (periplasm) (EC 3.4.16.4), encoded by WP_084665878.1.
- H2O + Two linked disacharide tetrapeptide murein units (uncrosslinked, middle of chain) → D-Alanine + Two linked disacharide tetrapeptide and tripeptide murein units (uncrosslinked, middle of chain) in the periplasm. Murein L,D-carboxypeptidase (murein4p4p) (periplasm) (EC 3.4.17.13), no gene assigned.
- Undecaprenyl-diphospho-N-acetylmuramoyl-(N-acetylglucosamine)-L-ala-D-glu-meso-2,6-diaminopimeloyl-D-ala-D-ala [cytosol] + Two linked disacharide pentapeptide murein units (uncrosslinked, middle of chain) [periplasm] → H+ [cytosol] + Undecaprenyl diphosphate [cytosol] + Three linked disacharide pentapeptide murein units (uncrosslinked, middle of chain) [periplasm]. Murein polymerizing transglycosylase 2 (three linked units), no gene assigned.
- Three linked disacharide pentapeptide murein units (uncrosslinked, middle of chain) → 2 D-Alanine + Three disacharide linked murein units (pentapeptide crosslinked tetrapeptide (A2pm->D-ala) tetrapeptide corsslinked tetrapeptide (A2pm->D-ala)) (middle of chain) in the periplasm. Murein crosslinking transpeptidase 1A:(A2pm->D-ala) (periplasm), encoded by WP_084664044.1.
- H2O + Three disacharide linked murein units (pentapeptide crosslinked tetrapeptide (A2pm->D-ala) tetrapeptide corsslinked tetrapeptide (A2pm->D-ala)) (middle of chain) → D-Alanine + Three disacharide linked murein units (tetrapeptide crosslinked tetrapeptide (A2pm->D-ala) & tetrapeptide corsslinked tetrapeptide (A2pm->D-ala)) (middle of chain) in the periplasm. Murein D,D-carboxypeptidase (murein5px4px4p) (periplasm) (EC 3.4.16.4), encoded by WP_084665878.1.

Subsystem: Murein Biosynthesis